Organism: Methanimicrococcus blatticola. Proteins placed by automatic annotation (unreviewed entries).

Sub-pathway: L-threonine from L-aspartate
Step 1 of 5: aspartate kinase (EC 2.7.2.4). Genes: C7391_1572 (A0A484F3Y7)
  L-aspartate + ATP = 4-phospho-L-aspartate + ADP [RHEA:23776]
Step 2 of 5: aspartate-semialdehyde dehydrogenase (EC 1.2.1.11). Genes: asd (C7391_0851, A0A484F6N1)
  L-aspartate 4-semialdehyde + phosphate + NADP(+) = 4-phospho-L-aspartate + NADPH + H(+) [RHEA:24284]
Step 5 of 5: threonine synthase (EC 4.2.3.1). Genes: C7391_0664 (A0A484F6G0)
  O-phospho-L-homoserine + H2O = L-threonine + phosphate [RHEA:10840]

Not placed at a step:
Other members. Genes: C7391_0792 (A0A484F7C9)

Pathway: L-threonine biosynthesis (amino-acid biosynthesis) in Methanimicrococcus blatticola.
